Type II secretion/Type IV pili in Aerococcus Group 1 ACS-120-V-Col10a

Genome GCF_000193205.1 (Bacilli); 4 of 27 orthologous groups present.

- GspE, Type II secretion system/type IV pilus assembly ATPase GspE/PulE/PilB (COG2804): HMPREF9243_RS03935 (WP_013668662.1, 334 aa)
- GspF, Type II secretion system/type IV pilus membrane platform protein GspF/PulF/PilC (COG1459): HMPREF9243_RS03940 (WP_041705962.1, 361 aa)
- GspO, Type II secretion system/type IV prepilin peptidase GspO/PulO/PilD (COG1989): HMPREF9243_RS01945 (WP_013669382.1, 237 aa)
- GspO, Type II secretion system/type IV prepilin peptidase GspO/PulO/PilD (COG2165): HMPREF9243_RS03950 (WP_013669999.1, 150 aa)
Not found in this genome: EpsS (COG6003), FimT (COG4970), GspC (COG3031), GspD (COG1450), GspL (COG4972), GspM (COG3166), GspN (COG6001), GspS (COG6002), ComE (COG4796), PulJ (COG4795), PilO (COG3167), FimV (COG3170), PilA (COG4969), PilE (COG4968), PilF (COG3063), PilJ (COG6004), PilT (COG2805), PilV (COG4967), PilW (COG4966), PilX (COG4726), PilY1 (COG3419), PilX2 (COG6006), PilY2 (COG6005)
